# A6K8Z0
Organism: Rattus norvegicus (translated from human by orthology)
Evidence: text mining, prediction, high-throughput screens or automatic expansion of pathway diagrams; not curated as such by hand
Identifier: A6K8Z0

Text-mined or predicted regulation:
- Csnk1e acts on A6K8Z0 [NetworKIN; PMID 17570479]
- Transcription factors without a cited paper, each regulates transcription of A6K8Z0: A0A8I5ZMQ8, E2f4, Egr1, Esr1, Ets1, Hnf4a, Tfap2c [PAZAR, DoRothEA confidence D]; A0A8I5ZY95 [RegNetwork, TRED, DoRothEA confidence D]; Mbd2, Srebf2, Thap1 [ReMap, DoRothEA confidence D]